A KEGG organism pathway
Organism: Ferrovibrio terrae (Prokaryotes > Bacteria > Alphaproteobacteria > Ferrovibrio)
Derived from the reference map by orthology, which does not show that the pathway is active here.

Interactions and regulation (reference wiring, genes placed by orthology):
* FNB15_18145 [crp] induces expression of FNB15_18060 [zur].

Genes:
* FNB15_00190: AMP-binding protein [K01897; EC 6.2.1.3]
* FNB15_00700: response regulator transcription factor [K07667]
* FNB15_00960: ABC transporter substrate-binding protein [K01999]
* FNB15_01120: ABC transporter substrate-binding protein [K01999]
* FNB15_01125: ABC transporter substrate-binding protein [K01999]
* FNB15_01130: ABC transporter substrate-binding protein [K01999]
* FNB15_01135: long-chain fatty acid--CoA ligase [K01897; EC 6.2.1.3]
* FNB15_01140: ABC transporter ATP-binding protein [K01996]
* FNB15_01145: ABC transporter ATP-binding protein [K01995]
* FNB15_01150: branched-chain amino acid ABC transporter permease [K01998]
* FNB15_01155: branched-chain amino acid ABC transporter permease [K01997]
* FNB15_01275: long-chain fatty acid--CoA ligase [K01897; EC 6.2.1.3]
* ribA (FNB15_01315): GTP cyclohydrolase II [K01497; EC 3.5.4.25]
* FNB15_02495: ABC transporter permease [K02033]
* FNB15_02500: ABC transporter permease [K02034]
* FNB15_02505: ABC transporter ATP-binding protein [K02031]
* FNB15_02510: ATP-binding cassette domain-containing protein [K02032]
* FNB15_02845: ABC transporter substrate-binding protein [K02035]
* FNB15_02850: ABC transporter permease [K02033]
* FNB15_02855: ABC transporter permease [K02034]
* FNB15_02860: ABC transporter ATP-binding protein [K02031, K02032]
* FNB15_03385: AMP-binding protein [K01897; EC 6.2.1.3]
* FNB15_03525: long-chain fatty acid--CoA ligase [K01897; EC 6.2.1.3]
* FNB15_03530: ABC transporter ATP-binding protein [K01996]
* FNB15_03535: ABC transporter substrate-binding protein [K01999]
* FNB15_03540: branched-chain amino acid ABC transporter permease [K01998]
* FNB15_03545: branched-chain amino acid ABC transporter permease [K01997]
* FNB15_03550: ABC transporter ATP-binding protein [K01995]
* FNB15_03905: signal recognition particle protein [K03106; EC 3.6.5.4]
* FNB15_04715: efflux transporter outer membrane subunit [K18139]
* FNB15_04760: response regulator [K07667]
* FNB15_05175: branched-chain amino acid ABC transporter substrate-binding protein [K01999]
* FNB15_05195: branched-chain amino acid ABC transporter substrate-binding protein [K01999]
* FNB15_05200: branched-chain amino acid ABC transporter permease [K01997]
* FNB15_05205: branched-chain amino acid ABC transporter permease [K01998]
* FNB15_05210: ABC transporter ATP-binding protein [K01995]
* FNB15_05215: ABC transporter ATP-binding protein [K01996]
* secB (FNB15_06325): protein-export chaperone SecB [K03071]
* FNB15_06615: response regulator transcription factor [K07667]
* FNB15_06990: ABC transporter ATP-binding protein [K02052]
* FNB15_06995: ABC transporter permease subunit [K02053]
* FNB15_07000: ABC transporter permease subunit [K02053]
* FNB15_07005: extracellular solute-binding protein [K02055]
* FNB15_07545: ABC transporter permease subunit [K02053]
* FNB15_07550: ABC transporter permease subunit [K02054]
* FNB15_07555: ABC transporter ATP-binding protein [K02052]
* FNB15_07560: extracellular solute-binding protein [K02055]
* secA (FNB15_08335): preprotein translocase subunit SecA [K03070; EC 7.4.2.8]
* FNB15_08835: ABC transporter substrate-binding protein [K02035]
* FNB15_08840: ABC transporter permease [K02033]
* FNB15_08845: ABC transporter permease [K02034]
* FNB15_08850: ABC transporter ATP-binding protein [K02031]
* FNB15_08900: ABC transporter substrate-binding protein [K01999]
* FNB15_08960: response regulator transcription factor [K07667]
* FNB15_08975: ABC transporter substrate-binding protein [K02035]
* yidC (FNB15_09355): membrane protein insertase YidC [K03217]
* FNB15_09725: ABC transporter ATP-binding protein [K02032]
* FNB15_09730: peptide ABC transporter [K02035]
* FNB15_09735: ABC transporter permease [K02033]
* FNB15_09740: ABC transporter permease [K02034]
* FNB15_09745: ABC transporter ATP-binding protein [K02031]
* FNB15_09760: AMP-binding protein [K01897; EC 6.2.1.3]
* FNB15_09980: ABC transporter ATP-binding protein [K02031, K02032]
* FNB15_09985: ABC transporter permease [K02034]
* FNB15_09990: ABC transporter permease [K02033]
* FNB15_09995: ABC transporter substrate-binding protein [K02035]
* FNB15_10020: ABC transporter ATP-binding protein [K01996]
* FNB15_10025: ABC transporter ATP-binding protein [K01995]
* FNB15_10030: branched-chain amino acid ABC transporter permease [K01998]
* FNB15_10035: branched-chain amino acid ABC transporter permease [K01997]
* FNB15_10040: ABC transporter substrate-binding protein [K01999]
* FNB15_10525: ABC transporter substrate-binding protein [K01999]
* FNB15_10835: long-chain fatty acid--CoA ligase [K01897; EC 6.2.1.3]
* FNB15_10840: ABC transporter ATP-binding protein [K01995]
* FNB15_10845: branched-chain amino acid ABC transporter permease [K01997]
* FNB15_10850: branched-chain amino acid ABC transporter permease [K01998]
* FNB15_10855: ABC transporter substrate-binding protein [K01999]
* FNB15_10860: ABC transporter ATP-binding protein [K01996]
* ftsY (FNB15_10950): signal recognition particle-docking protein FtsY [K03110]
* FNB15_11000: ABC transporter ATP-binding protein [K01996]
* FNB15_11005: ABC transporter ATP-binding protein [K01995]
* FNB15_11010: branched-chain amino acid ABC transporter permease [K01998]
* FNB15_11015: branched-chain amino acid ABC transporter permease [K01997]
* FNB15_11020: ABC transporter substrate-binding protein [K01999]
* FNB15_11750: peptide/nickel transport system ATP-binding protein [K02032]
* FNB15_11755: ABC transporter ATP-binding protein [K02031]
* FNB15_11760: ABC transporter permease [K02034]
* FNB15_11765: ABC transporter permease [K02033]
* FNB15_12345: ABC transporter substrate-binding protein [K01999]
* FNB15_12350: branched-chain amino acid ABC transporter permease [K01997]
* FNB15_12355: branched-chain amino acid ABC transporter permease [K01998]
* FNB15_12360: ABC transporter ATP-binding protein [K01995]
* FNB15_12365: ABC transporter ATP-binding protein [K01996]
* FNB15_12440: ABC transporter substrate-binding protein [K01999]
* FNB15_12445: branched-chain amino acid ABC transporter permease [K01997]
* FNB15_12450: branched-chain amino acid ABC transporter permease [K01998]
* FNB15_12455: ABC transporter ATP-binding protein [K01995]
* FNB15_12460: ABC transporter ATP-binding protein [K01996]
* FNB15_13025: branched-chain amino acid ABC transporter permease [K01998]
* FNB15_13030: branched-chain amino acid ABC transporter permease [K01997]
* FNB15_13035: ABC transporter substrate-binding protein [K01999]
* FNB15_13040: ABC transporter ATP-binding protein [K01996]
* FNB15_13045: ABC transporter ATP-binding protein [K01995]
* FNB15_13405: 3-deoxy-7-phosphoheptulonate synthase class II [K01626; EC 2.5.1.54]
* FNB15_14010: ABC transporter ATP-binding protein [K01996]
* FNB15_14015: ABC transporter ATP-binding protein [K01995]
* FNB15_14020: branched-chain amino acid ABC transporter permease [K01998]
* FNB15_14025: branched-chain amino acid ABC transporter permease [K01997]
* FNB15_14030: ABC transporter substrate-binding protein [K01999]
* FNB15_14035: ABC transporter substrate-binding protein [K01999]
* FNB15_14130: ABC transporter substrate-binding protein [K01999]
* FNB15_14135: ABC transporter permease [K01997, K01998]
* FNB15_14140: ABC transporter ATP-binding protein [K01995]
* FNB15_14145: ABC transporter ATP-binding protein [K01996]
* FNB15_14195: ABC transporter ATP-binding protein [K02052]
* FNB15_14200: extracellular solute-binding protein [K02055]
* FNB15_14205: ABC transporter permease [K02054]
* FNB15_14210: ABC transporter permease [K02053]
* FNB15_14410: ABC transporter substrate-binding protein [K01999]
* FNB15_14415: branched-chain amino acid ABC transporter permease [K01997]
* FNB15_14420: branched-chain amino acid ABC transporter ATP-binding protein/permease [K01995, K01998]
* FNB15_14425: ABC transporter ATP-binding protein [K01996]
* FNB15_14860: anthranilate synthase component I [K01657; EC 4.1.3.27]
* secG (FNB15_14880): preprotein translocase subunit SecG [K03075]
* hfq (FNB15_15030): RNA chaperone Hfq [K03666]
* secE (FNB15_15460): preprotein translocase subunit SecE [K03073]
* FNB15_15635: ABC transporter substrate-binding protein [K02035]
* FNB15_15640: ABC transporter permease [K02033]
* FNB15_15645: ABC transporter permease [K02034]
* FNB15_15825: ABC transporter permease [K02034]
* FNB15_15830: ABC transporter permease [K02033]
* FNB15_15835: ABC transporter substrate-binding protein [K02035]
* FNB15_15840: ABC transporter ATP-binding protein [K02032]
* FNB15_16485: branched-chain amino acid ABC transporter permease LivH [K01997]
* livM (FNB15_16490): high-affinity branched-chain amino acid ABC transporter permease LivM [K01998]
* FNB15_16495: ATP-binding cassette domain-containing protein [K01995]
* FNB15_16500: ABC transporter ATP-binding protein [K01996]
* FNB15_16510: branched-chain amino acid ABC transporter substrate-binding protein [K01999]
* ribD (FNB15_16530): bifunctional diaminohydroxyphosphoribosylaminopyrimidine deaminase/5-amino-6-(5-phosphoribosylamino)uracil reductase RibD [K11752; EC 3.5.4.26, 1.1.1.193]
* yajC (FNB15_16635): preprotein translocase subunit YajC [K03210]
* secD (FNB15_16640): protein translocase subunit SecD [K12257]
* FNB15_17060: ABC transporter substrate-binding protein [K02035]
* FNB15_17160: aminodeoxychorismate/anthranilate synthase component II [K01658; EC 4.1.3.27]
* secY (FNB15_17355): preprotein translocase subunit SecY [K03076]
* FNB15_18060: transcriptional repressor [K09823]
* FNB15_18070: branched-chain amino acid ABC transporter permease [K01998]
* FNB15_18075: branched-chain amino acid ABC transporter permease [K01997]
* FNB15_18080: ABC transporter ATP-binding protein [K01996]
* FNB15_18085: ABC transporter ATP-binding protein [K01995]
* FNB15_18090: ABC transporter substrate-binding protein [K01999]
* FNB15_18145: Crp/Fnr family transcriptional regulator [K10914]
* FNB15_18520: ATP-binding cassette domain-containing protein [K02032]
* FNB15_18525: ABC transporter ATP-binding protein [K02031]
* FNB15_18530: ABC transporter permease [K02034]
* FNB15_18535: ABC transporter permease [K02033]
* FNB15_18540: ABC transporter substrate-binding protein [K02035]
* FNB15_19405: ABC transporter substrate-binding protein [K02035]
* FNB15_19420: ABC transporter substrate-binding protein [K02035]
* FNB15_19990: ABC transporter ATP-binding protein [K01996]
* FNB15_19995: ABC transporter ATP-binding protein [K01995]
* FNB15_20000: branched-chain amino acid ABC transporter permease [K01998]
* FNB15_20005: branched-chain amino acid ABC transporter permease [K01997]
* FNB15_20010: ABC transporter substrate-binding protein [K01999]
* FNB15_20020: ABC transporter ATP-binding protein [K01996]
* FNB15_20025: ABC transporter ATP-binding protein [K01995]
* FNB15_20030: branched-chain amino acid ABC transporter permease [K01998]
* FNB15_20035: branched-chain amino acid ABC transporter permease [K01997]
* FNB15_20040: amino acid ABC transporter substrate-binding protein [K01999]
* FNB15_20175: ABC transporter ATP-binding protein [K01996]
* FNB15_20180: ABC transporter ATP-binding protein [K01995]
* FNB15_20185: branched-chain amino acid ABC transporter permease [K01998]
* FNB15_20190: branched-chain amino acid ABC transporter permease [K01997]
* FNB15_20195: ABC transporter substrate-binding protein [K01999]
* FNB15_20215: ABC transporter substrate-binding protein [K02035]
* FNB15_20280: ABC transporter ATP-binding protein [K02031, K02032]
* FNB15_20285: ABC transporter substrate-binding protein [K02035]
* FNB15_20290: ABC transporter permease [K02033]
* FNB15_20295: ABC transporter permease [K02034]
* FNB15_20375: ABC transporter substrate-binding protein [K02035]
* FNB15_20385: ABC transporter ATP-binding protein [K02031]
* FNB15_20390: ABC transporter permease [K02034]
* FNB15_20395: ABC transporter permease [K02033]
* FNB15_20650: ABC transporter substrate-binding protein [K01999]

Compounds on the reference map, across all species:
Oxygen; Orthophosphate; Sulfate; Succinate semialdehyde; 4-Aminobutanoate; L-Noradrenaline; L-Adrenaline; L-Fucose; N-Butyryl-L-homoserine lactone; N-(3-Oxooctanoyl)homoserine lactone; N-Heptanoylhomoserine lactone; N-(3-Hydroxy-7-cis-tetradecenoyl)homoserine lactone; 2-Heptyl-3-hydroxy-quinolone; AI-2; 3',5'-Cyclic diGMP; CAI-1; N-Acyl-L-homoserine lactone; cis-11-Methyl-2-dodecenoic acid; 2-Heptyl-4(1H)-quinolone; N-(4-Coumaroyl)-L-homoserine lactone; (4S)-4-Hydroxy-5-phosphooxypentane-2,3-dione; N-(3-Hydroxybutanoyl)-L-homoserine lactone; N-Hexanoyl-L-homoserine lactone; N-(3-Oxohexanoyl)-L-homoserine lactone; N-Octanoyl-L-homoserine lactone; N-3-Hydroxyoctanoyl-L-homoserine lactone; N-3-Oxo-dodecanoyl-L-homoserine lactone; cis-2-Dodecenoic acid; AIP-1; CSP; CSP; Blp; SHP2; SHP3; cCF10; iCF10; cAD1; iAD1; ComX pheromone; PhrA pentapeptide; PhrC pentapeptide; PhrE pentapeptide; PhrF pentapeptide; PhrG pentapeptide; PhrH pentapeptide; PhrK pentapeptide; NprX peptide; PapR peptide; AIP-2; AIP-3; AIP-4; AgrD peptide; AgrD1 peptide; GBAP; R-THMF

The pathway described above: Quorum sensing - Ferrovibrio terrae
KEGG pathway fer02024
Class: Cellular Processes > Cellular community - prokaryotes

Quorum sensing (QS) is a regulatory system that allows bacteria to share information about cell density and adjust gene expression accordingly. All QS bacteria produce and release chemical signal molecules called autoinducers (AIs) that increase in concentration as a function of cell density. The most commonly studied AIs belong to one of the following three categories: acylated homoserine lactones, also referred to as AI-1, used by Gram-negative bacteria; peptide signals, used by Gram-positive bacteria; and AI-2, used by both Gram-negative and Gram-positive bacteria. QS can be divided into at least 4 steps: production of AIs by the bacterial cell; release of AIs, either actively or passively, into the surrounding environment; recognition of AIs by specific receptors; and leading to changes in gene regulation once they exceed a threshold concentration. The processes controlled by QS include virulence, competence, conjugation, antibiotic production, motility, sporulation, and biofilm formation.

Related pathways:
* Phenazine biosynthesis; Flagellar assembly
